L-cysteine biosynthesis in Fontibacillus phaseoli

Class: Amino-acid biosynthesis. Proteins placed by automatic annotation (unreviewed entries).

Sub-pathway: L-cysteine from L-serine
Step 1 of 2: serine O-acetyltransferase (EC 2.3.1.30). Genes: DFP94_11871 (A0A369B0A8)
  L-serine + acetyl-CoA = O-acetyl-L-serine + CoA [RHEA:24560]
Step 2 of 2: cysteine synthase (EC 2.5.1.47). Genes: DFP94_11677 (A0A369B2X2), DFP94_103240 (A0A369BG29), DFP94_102172 (A0A369BIK8)
  O-acetyl-L-serine + hydrogen sulfide = L-cysteine + acetate [RHEA:14829]
